Novobiocin biosynthesis - Pseudomonas frederiksbergensis
KEGG pathway pfk00401
Organism: Pseudomonas frederiksbergensis (Prokaryotes > Bacteria > other Gammaproteobacteria > Pseudomonas)
Derived from the reference map by orthology, which does not show that the pathway is active here.
Class: Metabolism > Biosynthesis of other secondary metabolites

## Reactions
* L-Tyrosine <=> 3-(4-Hydroxyphenyl)pyruvate. L-Tyrosine + 2-Oxoglutarate <=> 3-(4-Hydroxyphenyl)pyruvate + L-Glutamate (R00734, EC 2.6.1.1, 2.6.1.57, 2.6.1.9). Catalysed by aspartate aminotransferase: PFAS1_19110; histidinol-phosphate aminotransferase: PFAS1_01225, PFAS1_06805, PFAS1_19890; aromatic-amino-acid transaminase: PFAS1_21225.
* Prephenate => 3-(4-Hydroxyphenyl)pyruvate. Prephenate + NAD+ <=> 3-(4-Hydroxyphenyl)pyruvate + CO2 + NADH + H+ (R01728, EC 1.3.1.12). Catalysed by cyclohexadieny/prephenate dehydrogenase / 3-phosphoshikimate 1-carboxyvinyltransferase: PFAS1_19895.
